Reactions with no subsystem in Monashia flava MUSC 78
Subsystem of EMBL GEMs Monashia flava MUSC 78, a genome-scale metabolic model of Monashia flava MUSC 78. It holds 9 reactions and 8 genes.

- NAD+ + 1-Propanol <-> H+ + NADH + Propanal in the cytosol. Alcohol dehydrogenase (propanol) (EC 1.1.1.202), encoded by WP_076259832.1.
- Arsenate + Reduced thioredoxin -> Arsenite + H2O + Oxidized thioredoxin in the cytosol. Arsenate reductase (thioredoxin) (EC 1.20.4.4), encoded by WP_076258623.1.
- O-Acetyl-L-serine + Thiosulfate -> Acetate + S-Sulfo-L-cysteine in the cytosol. CYSS2 (EC 2.5.1.47), encoded by WP_076263683.1.
- (S)-3-Hydroxydodecanoyl-CoA <-> H2O + Trans Dodec 2 enoyl CoA in the cytosol. 3 hydroxyacyl CoA dehydratase  3 hydroxydodecanoyl CoA, encoded by WP_083707015.1.
- Acetoacetyl-CoA + Acetyl-CoA + H2O -> CoA + H+ + Hydroxymethylglutaryl CoA in the cytosol. Hydroxymethylglutaryl CoA synthase (ir) (EC 2.3.3.10), no gene assigned.
- (S)-2-Acetolactate + H+ + NADPH -> (R)-2,3-Dihydroxy-3-methylbutanoate + NADP+ in the cytosol. Acetohydroxy acid isomeroreductase (EC 1.1.1.86), encoded by WP_076259908.1.
- 3-Phospho-D-glycerate <-> D-Glycerate 2-phosphate in the cytosol. Phosphoglycerate mutase (EC 5.4.2.12), encoded by WP_076262682.1 or WP_076262769.1.
- D-Glucose 6-phosphate + H2O -> D-Glucose + Phosphate in the cytosol. PPGKr (EC 3.1.3.9), encoded by WP_076260670.1.
- 0.000215957 10-Formyltetrahydrofolate + 0.497466 L-Alanine + 0.000215957 S-Adenosyl-L-methionine + 0.286451 L-Arginine + 0.233442 L-Asparagine + 0.233442 L-Aspartate + 52.4155 ATP + 0.00504062 Calcium + 0.00504062 Chloride + 0.000557809 CoA + 9.68419e-05 Co2+ + 0.129292 CTP + 0.000686609 Cu2+ + 0.0886878 L-Cysteine + 0.0253397 DATP + 0.0261638 DCTP + 0.0261638 DGTP + 0.0253397 DTTP + 0.000215957 FAD + 0.00650293 Fe2+ + 0.00756142 Fe3+ + 0.254849 L-Glutamine + 0.254849 L-Glutamate + 0.59329 Glycine + 0.208303 GTP + 47.0666 H2O + 0.0917461 L-Histidine + 0.281354 L-Isoleucine + 0.189029 Potassium + 0.436303 L-Leucine + 0.332324 L-Lysine + 0.148832 L-Methionine + 0.00840103 Magnesium + 0.000215957 5,10-Methylenetetrahydrofolate + 0.000669178 Mn2+ + 9.68419e-05 Menaquinol 8 + 0.00177318 NAD+ + 0.000432883 NADP+ + 0.179414 L-Phenylalanine + 0.214074 L-Proline + 0.000215957 Pyridoxal 5'-phosphate + 0.000215957 Riboflavin + 0.208977 L-Serine + 0.004201 Sulfate + 0.000215957 5,6,7,8-Tetrahydrofolate + 0.000215957 Thiamine diphosphate + 0.245675 L-Threonine + 0.0550478 L-Tryptophan + 0.133541 L-Tyrosine + 0.0968419 Undecaprenyl-diphospho-N-acetylmuramoyl-(N-acetylglucosamine)-L-ala-D-glu-meso-2,6-diaminopimeloyl-D-ala-D-ala + 0.139553 UTP + 0.409798 L-Valine + 0.000330231 Zinc -> 52.2462 ADP + 52.2462 H+ + 52.242 Phosphate + 0.749462 Diphosphate in the cytosol. Biomass reaction, no gene assigned.